DNA replication in Debaryomyces hansenii CBS767

Class: Genetic information processing. Proteins placed by automatic annotation (unreviewed entries).

Member: ribonucleoside-diphosphate reductase (EC 1.17.4.1). Genes: DEHA2G23276g (Q6BGW7), DEHA2G05610g (Q6BJ31)
  a 2'-deoxyribonucleoside 5'-diphosphate + [thioredoxin]-disulfide + H2O = a ribonucleoside 5'-diphosphate + [thioredoxin]-dithiol [RHEA:23252]
